Organism: Sinocyclocheilus rhinocerous. Proteins placed by automatic annotation (unreviewed entries).

Sub-pathway: AMP from adenine
Step 1 of 1: adenine phosphoribosyltransferase (EC 2.4.2.7). Genes: LOC107716501 (A0A673I3C6)
  AMP + diphosphate = 5-phospho-alpha-D-ribose 1-diphosphate + adenine [RHEA:16609]

Sub-pathway: AMP from adenosine
Step 1 of 1: adenosine kinase (EC 2.7.1.20). Genes: LOC107748304 (A0A673FUF2), LOC107718675 (A0A673H134), ENSSRHG00000024908.1 (A0A673JHG0), ENSSRHG00000043689.1 (A0A673M850), LOC107743514 (A0A673MAB4)
  adenosine + ATP = AMP + ADP + H(+) [RHEA:20824]

Pathway: AMP biosynthesis via salvage pathway (purine metabolism) in Sinocyclocheilus rhinocerous.
